Nucleotides and nucleic acids in Arenibacter certesii DSM 19833
Subsystem of EMBL GEMs Arenibacter certesii DSM 19833, a genome-scale metabolic model of Arenibacter certesii DSM 19833. It holds 4 reactions and 3 genes.
The model file names no subsystems; reactions are grouped by the subsystem or pathway that their identifiers have in BiGG, VMH, KEGG or MetaCyc, so a group may be only a fragment of its pathway.

reaction | equation | compartment | EC | gene rule | PMID
Deoxycytidine kinase | ATP + Deoxycytidine -> ADP + DCMP + H+ | cytosol | 2.7.1.145, 2.7.1.213, 2.7.1.74 | WP_026813763.1 | -
Deoxyinosine kinase | ATP + Deoxyinosine -> ADP + DIMP | cytosol | - | WP_026813722.1 | -
Phosphoribosylaminoimidazole synthetase | ATP + 2-(Formamido)-N1-(5-phospho-D-ribosyl)acetamidine -> ADP + 5-amino-1-(5-phospho-D-ribosyl)imidazole + H+ + Phosphate | cytosol | 6.3.3.1 | WP_026812045.1 | -
Uricase | 2 H2O + O2 + Urate -> Allantoin + CO2 + Hydrogen peroxide | cytosol | 1.7.3.3 | - | -